Organism: Brachypodium distachyon
Source: BrachypodiumCyc table of 20230103 (computationally predicted pathway/genome database)

Reaction steps:
1. (S)-(+)-allantoin [out] + H+ [out] => (S)-(+)-allantoin [in] + H+ [in] (location: inner membrane (sensu Gram-negative Bacteria))
   no enzyme is linked to this step in the database
2. (S)-(+)-allantoin + H2O => H+ + allantoate (EC 3.5.2.5)
   enzyme: allantoinase, encoded by Bradi5g26410
3. 2 H+ + allantoate + H2O => (S)-ureidoglycine + ammonium + CO2 (EC 3.5.3.9)
   enzyme: allantoate amidohydrolase, encoded by Bradi1g31890
4. (S)-ureidoglycine + H2O => (S)-ureidoglycolate + ammonium (EC 3.5.3.26)
   enzyme: (S)-ureidoglycine aminohydrolase, encoded by Bradi1g27060
5. 2 H+ + H2O + (S)-ureidoglycolate => 2 ammonium + CO2 + glyoxylate (EC 3.5.1.116)
   enzyme: ureidoglycolate amidohydrolase, encoded by Bradi2g19950, Bradi4g02700

Genes (5): Bradi5g26410, Bradi1g31890, Bradi1g27060, Bradi2g19950, Bradi4g02700

Pathway name: allantoin degradation to glyoxylate II

Identifier: PWY-5692
Pathway class: Allantoin Degradation
Sub-pathways: allantoin degradation to ureidoglycolate II (ammonia producing)
Evidence in the reference record: experimental
References: PMID 10860551

Summary (from the reference record of this pathway):
As part of the allantoin degradation pathway, allantoate can be converted to S-ureidoglycolate in two routes. In one route (EC 3.5.3.4) the nitrogen is liberated as urea and in the other (EC 3.5.3.9) it is liberated as ammonia (the later route is performed in two steps, via the intermediate a (-)-ureidoglycine). In addition, there are two possible routes from S-ureidoglycolate to glyoxylate: In one route (EC 4.3.2.3) nitrogen is liberated as urea, and the other (EC 3.5.3.19) it is liberated as ammonia. There has been an ongoing debate which of these routes is used by the soy bean plant Glycine max. Early reports found that different cultivars were utilizing different routes [PMID 16664492, 16664133, 16665292, 16666035, 10944160]. Specifically, [PMID 16666035] reported that this plant is the first organism in which the whole pathway proceeds without production of urea, and this pathway is described here. It should be noted that a later study questioned this statement, suggesting that the previous investigations may have been misled by side effects of the enzyme inhibitor used. That study proposed that both cultivars are utilizing the same degradation pathway, in which the route from allantoate to S-ureidoglycolate involves the production of ammonia, while the conversion of S-ureidoglycolate to glyoxylate was carried out by EC 4.3.2.3, resulting in production of urea [PMID 15020640] (see allantoin degradation to glyoxylate III).
